Phosphatidylglycerol biosynthesis in Jeotgalicoccus saudimassiliensis

Class: Phospholipid metabolism. Proteins placed by automatic annotation (unreviewed entries).

Sub-pathway: phosphatidylglycerol from CDP-diacylglycerol
Step 1 of 2: CDP-diacylglycerol--glycerol-3-phosphate 1-phosphatidyltransferase (EC 2.7.8.5). Genes: pgsA (BN1048_00555, A0A078M4K1)
  a CDP-1,2-diacyl-sn-glycerol + sn-glycerol 3-phosphate = a 1,2-diacyl-sn-glycero-3-phospho-(1'-sn-glycero-3'-phosphate) + CMP + H(+) [RHEA:12593]
